Organism: Homo sapiens
Evidence: text mining, prediction, high-throughput screens or automatic expansion of pathway diagrams; not curated as such by hand

Text-mined or predicted regulation:
- FOSB+JUN complex induces transcription of [this gene product] [ExTRI; PMID 18384814, 19308091, 20815812, 23055556]
- FOSB+JUNB complex induces transcription of [this gene product] [ExTRI; PMID 18384814, 19308091, 20815812, 23055556]
- FOSB+JUND complex induces transcription of [this gene product] [ExTRI; PMID 18384814, 19308091, 20815812, 23055556]
- FOSL1+JUN complex induces transcription of [this gene product] [ExTRI; PMID 18384814, 19308091, 20815812, 23055556]
- FOSL1+JUNB complex induces transcription of [this gene product] [ExTRI; PMID 18384814, 19308091, 20815812, 23055556]
- FOSL1+JUND complex induces transcription of [this gene product] [ExTRI; PMID 18384814, 19308091, 20815812, 23055556]
- FOSL2+JUN complex induces transcription of [this gene product] [ExTRI; PMID 18384814, 19308091, 20815812, 23055556]
- FOSL2+JUNB complex induces transcription of [this gene product] [ExTRI; PMID 18384814, 19308091, 20815812, 23055556]
- FOSL2+JUND complex induces transcription of [this gene product] [ExTRI; PMID 18384814, 19308091, 20815812, 23055556]
- FOS+JUN complex induces transcription of [this gene product] [ExTRI; PMID 18384814, 19308091, 20815812, 23055556]
- FOS+JUNB complex induces transcription of [this gene product] [ExTRI; PMID 18384814, 19308091, 20815812, 23055556]
- FOS+JUND complex induces transcription of [this gene product] [ExTRI; PMID 18384814, 19308091, 20815812, 23055556]
- JUN complex induces transcription of [this gene product] [ExTRI; PMID 18384814, 19308091, 20815812, 23055556]
- JUNB complex induces transcription of [this gene product] [ExTRI; PMID 18384814, 19308091, 20815812, 23055556]
- JUNB+JUND complex induces transcription of [this gene product] [ExTRI; PMID 18384814, 19308091, 20815812, 23055556]
- JUND complex induces transcription of [this gene product] [ExTRI; PMID 18384814, 19308091, 20815812, 23055556]
- JUN+JUNB complex induces transcription of [this gene product] [ExTRI; PMID 18384814, 19308091, 20815812, 23055556]
- JUN+JUND complex induces transcription of [this gene product] [ExTRI; PMID 18384814, 19308091, 20815812, 23055556]
- NFKB1 complex induces transcription of [this gene product] [ExTRI; PMID 20813833, 22387281]
- NFKB1+NFKB2 complex induces transcription of [this gene product] [ExTRI; PMID 20813833, 22387281]
- NFKB1+REL complex induces transcription of [this gene product] [ExTRI; PMID 20813833, 22387281]
- NFKB1+RELA complex induces transcription of [this gene product] [ExTRI; PMID 20813833, 22387281]
- NFKB1+RELB complex induces transcription of [this gene product] [ExTRI; PMID 20813833, 22387281]
- NFKB2 complex induces transcription of [this gene product] [ExTRI; PMID 20813833, 22387281]
- NFKB2+REL complex induces transcription of [this gene product] [ExTRI; PMID 20813833, 22387281]
- NFKB2+RELA complex induces transcription of [this gene product] [ExTRI; PMID 20813833, 22387281]
- NFKB2+RELB complex induces transcription of [this gene product] [ExTRI; PMID 20813833, 22387281]
- REL complex induces transcription of [this gene product] [ExTRI; PMID 20813833, 22387281]
- RELA complex induces transcription of [this gene product] [ExTRI; PMID 20813833, 22387281]
- RELA+RELB complex induces transcription of [this gene product] [ExTRI; PMID 20813833, 22387281]
- RELB complex induces transcription of [this gene product] [ExTRI; PMID 20813833, 22387281]
- REL+RELA complex induces transcription of [this gene product] [ExTRI; PMID 20813833, 22387281]
- REL+RELB complex induces transcription of [this gene product] [ExTRI; PMID 20813833, 22387281]
- BCL6 (B-cell lymphoma 6 protein) induces transcription of [this gene product] [ExTRI; PMID 23416424]
- ETV4 (ETS translocation variant 4) induces transcription of [this gene product] [ExTRI; PMID 22553926]
- NANOG (Homeobox protein NANOG) induces transcription of [this gene product] [ExTRI; PMID 21685938]
- PPARA (Peroxisome proliferator-activated receptor alpha) induces transcription of [this gene product] [ExTRI; PMID 21636785]
- RARA (Retinoic acid receptor alpha) induces transcription of [this gene product] [ExTRI; PMID 21131358]
- SRF (Serum response factor) induces transcription of [this gene product] [ExTRI; PMID 21303526]
- Transcription factors without a cited paper, each regulates transcription of [this gene product]: BATF, BCL11A, BCL3, BCLAF1, CTCF, FOXA1, FOXA2, GATA3, GTF2B, JUND, KAT2A, MAFK, MEF2A, MEF2C, MYC, NR3C1, SIN3A, SMARCA4, SMARCB1, SREBF1, TAF7 [ENCODE]

Target: hsa-miR-21
Identifier: MIMAT0000076